L-cysteine biosynthesis in Luteimonas salinisoli

Class: Amino-acid biosynthesis. Proteins placed by automatic annotation (unreviewed entries).

Sub-pathway: L-cysteine from L-serine
Step 1 of 2. Genes: H0E84_19020 (A0A853JGE0)
  succinyl-CoA + L-serine = O-succinyl-L-serine + CoA [RHEA:52820]
Step 2 of 2: cysteine synthase (EC 2.5.1.47). Genes: cysK (H0E84_13955, A0A853JG63)
  O-acetyl-L-serine + hydrogen sulfide = L-cysteine + acetate [RHEA:14829]
